Menaquinone biosynthesis in Desulfitobacterium dehalogenans ATCC 51507

Class: Quinol/quinone metabolism. Proteins placed by automatic annotation (unreviewed entries).

Sub-pathway: menaquinol from 1,4-dihydroxy-2-naphthoate
Step 1 of 2: 1,4-dihydroxy-2-naphthoate polyprenyltransferase (EC 2.5.1.74). Genes: menA (Desde_3397, I4ACJ8)
  an all-trans-polyprenyl diphosphate + 1,4-dihydroxy-2-naphthoate + H(+) = a 2-demethylmenaquinol + CO2 + diphosphate [RHEA:26478]
Step 2 of 2: demethylmenaquinone methyltransferase (EC 2.1.1.163). Genes: menG (Desde_2536, I4AA81)
  a 2-demethylmenaquinol + S-adenosyl-L-methionine = a menaquinol + S-adenosyl-L-homocysteine + H(+) [RHEA:42640]

Not placed at a step:
Member: o-succinylbenzoate synthase (EC 4.2.1.113). Genes: menC (Desde_1964, I4A8R7)
  (1R,6R)-6-hydroxy-2-succinyl-cyclohexa-2,4-diene-1-carboxylate = 2-succinylbenzoate + H2O [RHEA:10196]
Member: o-succinylbenzoate--CoA ligase (EC 6.2.1.26). Genes: menE (Desde_1963, I4A8R6)
  2-succinylbenzoate + ATP + CoA = 2-succinylbenzoyl-CoA + AMP + diphosphate [RHEA:17009]
Member: 2-succinyl-5-enolpyruvyl-6-hydroxy-3-cyclohexene-1-carboxylic-acid synthase (EC 2.2.1.9). Genes: menD (Desde_1961, I4A8R4)
  isochorismate + 2-oxoglutarate + H(+) = 5-enolpyruvoyl-6-hydroxy-2-succinyl-cyclohex-3-ene-1-carboxylate + CO2 [RHEA:25593]
Member: 2-succinyl-6-hydroxy-2,4-cyclohexadiene-1-carboxylate synthase (EC 4.2.99.20). Genes: menH (Desde_1531, I4A7K5)
  5-enolpyruvoyl-6-hydroxy-2-succinyl-cyclohex-3-ene-1-carboxylate = (1R,6R)-6-hydroxy-2-succinyl-cyclohexa-2,4-diene-1-carboxylate + pyruvate [RHEA:25597]
Member: 1,4-dihydroxy-2-naphthoyl-CoA synthase (EC 4.1.3.36). Genes: menB (Desde_1962, I4A8R5)
  2-succinylbenzoyl-CoA + H(+) = 1,4-dihydroxy-2-naphthoyl-CoA + H2O [RHEA:26562]
